L-leucine biosynthesis in Peptoniphilus faecalis

Class: Amino-acid biosynthesis. Proteins placed by automatic annotation (unreviewed entries).

Sub-pathway: L-leucine from 3-methyl-2-oxobutanoate
Step 1 of 4: 2-isopropylmalate synthase (EC 2.3.3.13). Genes: leuA (BIV18_00320, A0A1U7LXH0)
  3-methyl-2-oxobutanoate + acetyl-CoA + H2O = (2S)-2-isopropylmalate + CoA + H(+) [RHEA:21524]
Step 2 of 4: 3-isopropylmalate dehydratase (EC 4.2.1.33). Genes: BIV18_00330 (A0A1U7LXF5), BIV18_00325 (A0A1U7LXF8)
  (2R,3S)-3-isopropylmalate = (2S)-2-isopropylmalate [RHEA:32287]
Step 3 of 4: 3-isopropylmalate dehydrogenase (EC 1.1.1.85). Genes: leuB (BIV18_00335, A0A1U7LXF9)
  (2R,3S)-3-isopropylmalate + NAD(+) = 4-methyl-2-oxopentanoate + CO2 + NADH [RHEA:32271]
Step 4 of 4: branched-chain-amino-acid transaminase (EC 2.6.1.42). Genes: ilvE (BIV18_04820, A0A1U7M009)
  L-valine + 2-oxoglutarate = 3-methyl-2-oxobutanoate + L-glutamate [RHEA:24813]
  L-isoleucine + 2-oxoglutarate = (S)-3-methyl-2-oxopentanoate + L-glutamate [RHEA:24801]
  L-leucine + 2-oxoglutarate = 4-methyl-2-oxopentanoate + L-glutamate [RHEA:18321]
